# Cysteine and methionine metabolism - Sulfuriferula plumbiphila
KEGG pathway splb00270
Organism: Sulfuriferula plumbiphila (Prokaryotes > Bacteria > Betaproteobacteria > Sulfuriferula)
The steps and any description are KEGG's general ones. This genome's genes are matched to them by orthology.
Class: Metabolism > Amino acid metabolism

[Cysteine biosynthesis, serine => cysteine (module M00021, complete in this genome)]
1) L-Serine <=> O-Acetyl-L-serine. L-Serine + Acetyl-CoA <=> O-Acetyl-L-serine + CoA (R00586, EC 2.3.1.30). Catalysed by serine O-acetyltransferase: cysE (SFPGR_09900), SFPGR_10370.
2) O-Acetyl-L-serine + Hydrogen sulfide => L-Cysteine. O-Acetyl-L-serine + Hydrogen sulfide <=> L-Cysteine + Acetate (R00897, EC 2.5.1.47). Catalysed by cysteine synthase: SFPGR_00700.

[Methionine biosynthesis, aspartate => homoserine => methionine (module M00017, partly present)]
1) L-Aspartate => 4-Phospho-L-aspartate. ATP + L-Aspartate <=> ADP + 4-Phospho-L-aspartate (R00480, EC 2.7.2.4). Catalysed by aspartate kinase: SFPGR_09930.
2) 4-Phospho-L-aspartate => L-Aspartate 4-semialdehyde. L-Aspartate 4-semialdehyde + Orthophosphate + NADP+ <=> 4-Phospho-L-aspartate + NADPH + H+ (R02291, EC 1.2.1.11). Catalysed by aspartate-semialdehyde dehydrogenase: asd (SFPGR_10600), asd-2 (SFPGR_10610).
3) L-Aspartate 4-semialdehyde <=> L-Homoserine. L-Homoserine + NAD+ <=> L-Aspartate 4-semialdehyde + NADH + H+ (R01773, EC 1.1.1.3). Catalysed by homoserine dehydrogenase: hom (SFPGR_16690). Alternatively: L-Homoserine + NADP+ <=> L-Aspartate 4-semialdehyde + NADPH + H+ (R01775, EC 1.1.1.3). Catalysed by homoserine dehydrogenase: hom.
4) L-Homoserine <=> O-Succinyl-L-homoserine. Succinyl-CoA + L-Homoserine <=> CoA + O-Succinyl-L-homoserine (R01777, EC 2.3.1.46). Catalysed by homoserine O-acetyltransferase/O-succinyltransferase: metX (SFPGR_01050).
5) O-Succinyl-L-homoserine => L-Cystathionine. Reaction R03260. No gene is listed for this step.
6) From the product of step 3: L-Homoserine => O-Phospho-L-homoserine. Reaction R01771. No gene is listed for this step.
7) O-Phospho-L-homoserine => L-Cystathionine. Reaction R13363. No gene is listed for this step.
8) L-Cystathionine => L-Homocysteine. L-Cystathionine + H2O <=> L-Homocysteine + Ammonia + Pyruvate (R01286, EC 4.4.1.13). Catalysed by cysteine-S-conjugate beta-lyase: SFPGR_14700.
9) L-Homocysteine => L-Methionine. 5-Methyltetrahydrofolate + L-Homocysteine <=> Tetrahydrofolate + L-Methionine (R00946, EC 2.1.1.13). Catalysed by 5-methyltetrahydrofolate--homocysteine methyltransferase: metH (SFPGR_00770). Alternatively: 5-Methyltetrahydropteroyltri-L-glutamate + L-Homocysteine <=> Tetrahydropteroyltri-L-glutamate + L-Methionine (R04405, EC 2.1.1.14). Catalysed by 5-methyltetrahydropteroyltriglutamate--homocysteine methyltransferase: metE (SFPGR_08590).

[Methionine degradation (module M00035, partly present)]
1) L-Methionine => S-Adenosyl-L-methionine. Orthophosphate + Diphosphate + S-Adenosyl-L-methionine <=> ATP + L-Methionine + H2O (R00177, EC 2.5.1.6). Catalysed by S-adenosylmethionine synthetase: metK_1 (SFPGR_00830), metK_2 (SFPGR_23070).
2) S-Adenosyl-L-methionine => S-Adenosyl-L-homocysteine. Reaction R04858. No gene is listed for this step.
3) S-Adenosyl-L-homocysteine => L-Homocysteine. S-Adenosyl-L-homocysteine + H2O <=> Adenosine + L-Homocysteine (R00192, EC 3.13.2.1). Catalysed by adenosylhomocysteinase: acyH (SFPGR_00820).
4) L-Serine + L-Homocysteine => L-Cystathionine. Reaction R01290. No gene is listed for this step.

[Further reactions]
* S-Adenosylmethioninamine => 5'-Methylthioadenosine. S-Adenosylmethioninamine + Putrescine <=> 5'-Methylthioadenosine + Spermidine (R01920, EC 2.5.1.16). Catalysed by spermidine synthase: speE (SFPGR_28960).
* 5'-Methylthioadenosine => S-Methyl-5-thio-D-ribose 1-phosphate. 5'-Methylthioadenosine + Orthophosphate <=> Adenine + S-Methyl-5-thio-D-ribose 1-phosphate (R01402, EC 2.4.2.28). Catalysed by purine-nucleoside/S-methyl-5'-thioadenosine phosphorylase / adenosine deaminase: SFPGR_13450.
* 5'-Methylthioadenosine => 5'-S-Methyl-5'-thioinosine. 5'-Methylthioadenosine + H2O <=> 5'-S-Methyl-5'-thioinosine + Ammonia (R09660, EC 3.5.4.31). Catalysed by 5-methylthioadenosine/S-adenosylhomocysteine deaminase: SFPGR_20210.
* 5'-S-Methyl-5'-thioinosine => S-Methyl-5-thio-D-ribose 1-phosphate. 5'-S-Methyl-5'-thioinosine + Orthophosphate <=> Hypoxanthine + S-Methyl-5-thio-D-ribose 1-phosphate (R09668, EC 2.4.2.44). Catalysed by 5'-methylthioinosine phosphorylase: SFPGR_08740.
* S-Inosyl-L-homocysteine => S-Adenosyl-L-homocysteine. S-Adenosyl-L-homocysteine + H2O <=> S-Inosyl-L-homocysteine + Ammonia (R00193, EC 3.5.4.28). Catalysed by 5-methylthioadenosine/S-adenosylhomocysteine deaminase: SFPGR_20210.
* L-Homoserine => O-Acetyl-L-homoserine. Acetyl-CoA + L-Homoserine <=> CoA + O-Acetyl-L-homoserine (R01776, EC 2.3.1.31). Catalysed by homoserine O-acetyltransferase/O-succinyltransferase: metX.
* 2-Oxobutanoate <=> (S)-2-Aminobutanoate. (S)-2-Aminobutanoate + 2-Oxoglutarate <=> 2-Oxobutanoate + L-Glutamate (R10991, EC 2.6.1.42). Catalysed by branched-chain amino acid aminotransferase: ilvE (SFPGR_27180).
* (S)-2-Aminobutanoate => gamma-L-Glutamyl-L-2-aminobutyrate. ATP + L-Glutamate + (S)-2-Aminobutanoate <=> ADP + Orthophosphate + gamma-L-Glutamyl-L-2-aminobutyrate (R10993, EC 6.3.2.2). Catalysed by glutamate---cysteine ligase: gshA (SFPGR_06200).
* gamma-L-Glutamyl-L-2-aminobutyrate => Ophthalmate. ATP + gamma-L-Glutamyl-L-2-aminobutyrate + Glycine <=> ADP + Orthophosphate + Ophthalmate (R10994, EC 6.3.2.3). Catalysed by glutathione synthase: gshB (SFPGR_06210).
* O-Succinyl-L-homoserine => L-Homocysteine. O-Succinyl-L-homoserine + Hydrogen sulfide <=> L-Homocysteine + Succinate (R01288, EC 2.5.1.-). Catalysed by O-succinylhomoserine sulfhydrylase: metZ (SFPGR_10740).
* L-Cysteine <=> Pyruvate. L-Cysteine + H2O <=> Hydrogen sulfide + Pyruvate + Ammonia (R00782, EC 4.4.1.13). Catalysed by cysteine-S-conjugate beta-lyase: SFPGR_14700.
* 3-Sulfino-L-alanine => 3-Sulfinylpyruvate. 3-Sulfino-L-alanine + 2-Oxoglutarate <=> 3-Sulfinylpyruvate + L-Glutamate (R02619, EC 2.6.1.1). Catalysed by aspartate aminotransferase: aspC (SFPGR_21620).
* Mercaptopyruvate => Pyruvate. Mercaptopyruvate + Thioredoxin <=> Hydrogen sulfide + Pyruvate + Thioredoxin disulfide (R03105, EC 2.8.1.2). Catalysed by thiosulfate/3-mercaptopyruvate sulfurtransferase: thtR (SFPGR_14410), SFPGR_14450, SFPGR_00570, SFPGR_21160.
* L-Cysteine <=> Mercaptopyruvate. L-Cysteine + 2-Oxoglutarate <=> Mercaptopyruvate + Glutamate (R00896, EC 2.6.1.1). Catalysed by aspartate aminotransferase: aspC.
* L-Cysteate <=> 3-Sulfopyruvate. L-Cysteate + 2-Oxoglutarate <=> 3-Sulfopyruvate + L-Glutamate (R02433, EC 2.6.1.1). Catalysed by aspartate aminotransferase: aspC.
* L-Cystine => Thiocysteine. L-Cystine + H2O <=> Pyruvate + Ammonia + Thiocysteine (R02408, EC 4.4.1.13). Catalysed by cysteine-S-conjugate beta-lyase: SFPGR_14700.
* O-Phospho-L-serine <=> 3-Phosphonooxypyruvate. O-Phospho-L-serine + 2-Oxoglutarate <=> 3-Phosphonooxypyruvate + L-Glutamate (R04173, EC 2.6.1.52). Catalysed by phosphoserine aminotransferase: serC (SFPGR_20190).
* 3-Phosphonooxypyruvate <=> 3-Phospho-D-glycerate. 3-Phospho-D-glycerate + NAD+ <=> 3-Phosphonooxypyruvate + NADH + H+ (R01513, EC 1.1.1.95). Catalysed by D-3-phosphoglycerate dehydrogenase / 2-oxoglutarate reductase: SFPGR_20180.
* O-Phospho-L-serine => L-Cysteine. O-Phospho-L-serine + Hydrogen sulfide <=> L-Cysteine + Orthophosphate (R07274, EC 2.5.1.47). Catalysed by cysteine synthase: SFPGR_00700.
* O-Acetyl-L-serine => S-Sulfo-L-cysteine. O-Acetyl-L-serine + Thiosulfate <=> S-Sulfo-L-cysteine + Acetate (R03132, EC 2.5.1.144). Catalysed by S-sulfo-L-cysteine synthase (O-acetyl-L-serine-dependent): cysM (SFPGR_20040).
* L-Methionine S-oxide => L-Methionine. L-Methionine + Thioredoxin disulfide + H2O <=> L-Methionine S-oxide + Thioredoxin (R02025, EC 1.8.4.14). Catalysed by L-methionine (R)-S-oxide reductase: SFPGR_26830.

[Modules complete in this genome]
* Cysteine biosynthesis, serine => cysteine (M00021)
